Aromatic amino acid biosynthesis in Lonsdalea britannica 477

Genome GCF_003515985.1 (Gammaproteobacteria); 15 of 23 orthologous groups present.

- AroG1, 3-deoxy-D-arabino-heptulosonate 7-phosphate (DAHP) synthase (COG0722; EC 2.5.1.54): CKQ53_RS01000 (WP_094118896.1, 354 aa), CKQ53_RS10735 (WP_085653514.1, 350 aa), CKQ53_RS12540 (WP_094117987.1, 365 aa)
  D-erythrose 4-phosphate + phosphoenolpyruvate + H2O = 7-phospho-2-dehydro-3-deoxy-D-arabino-heptonate + phosphate
- AroB, 3-dehydroquinate synthetase (COG0337; EC 4.2.3.4): CKQ53_RS03750 (WP_118894660.1, 361 aa)
  7-phospho-2-dehydro-3-deoxy-D-arabino-heptonate = 3-dehydroquinate + phosphate
- AroQ, 3-dehydroquinate dehydratase (COG0757; EC 4.2.1.10): CKQ53_RS06475 (WP_085652988.1, 150 aa)
  3-dehydroquinate = 3-dehydroshikimate + H2O
- AroE, Shikimate 5-dehydrogenase (COG0169; EC 1.1.1.25): CKQ53_RS03380 (WP_085653265.1, 275 aa)
  shikimate + NADP(+) = 3-dehydroshikimate + NADPH + H(+)
- AroK, Shikimate kinase (COG0703; EC 2.7.1.71): CKQ53_RS03755 (WP_026741304.1, 173 aa), CKQ53_RS09550 (WP_085652743.1, 173 aa)
  shikimate + ATP = 3-phosphoshikimate + ADP + H(+)
- AroA, 5-enolpyruvylshikimate-3-phosphate synthase (COG0128; EC 2.5.1.19): CKQ53_RS15345 (WP_094117499.1, 429 aa)
  3-phosphoshikimate + phosphoenolpyruvate = 5-O-(1-carboxyvinyl)-3-phosphoshikimate + phosphate
- AroC, Chorismate synthase (COG0082; EC 4.2.3.5): CKQ53_RS17055 (WP_085652086.1, 361 aa)
  5-O-(1-carboxyvinyl)-3-phosphoshikimate = chorismate + phosphate
- PheA, Chorismate mutase (COG1605; EC 5.4.99.5): CKQ53_RS00990 (WP_094118893.1, 386 aa), CKQ53_RS00995 (WP_085653078.1, 372 aa), CKQ53_RS07320 (WP_094118657.1, 175 aa), CKQ53_RS18780 (WP_244201048.1, 81 aa)
  chorismate = prephenate
- PheA2, Prephenate dehydratase (COG0077; EC 4.2.1.51): CKQ53_RS00990 (WP_094118893.1, 386 aa)
  prephenate + H(+) = 3-phenylpyruvate + CO2 + H2O
- TyrA, Prephenate dehydrogenase (COG0287; EC 1.3.1.12): CKQ53_RS00995 (WP_085653078.1, 372 aa)
  prephenate + NAD(+) = 3-(4-hydroxyphenyl)pyruvate + CO2 + NADH
- TrpE, Anthranilate/para-aminobenzoate synthases component I (COG0147): CKQ53_RS12735 (WP_208640008.1, 667 aa), CKQ53_RS14210 (WP_085651398.1, 520 aa)
- PabA, Anthranilate/para-aminobenzoate synthase component II (glutamine amidotransferase) (COG0512): CKQ53_RS03715 (WP_094118618.1, 193 aa), CKQ53_RS18590 (WP_176223463.1, 208 aa)
- TrpD, Anthranilate phosphoribosyltransferase glycosyltransferase domain (COG0547; EC 2.4.2.18): CKQ53_RS15880 (WP_118895167.1, 323 aa)
  N-(5-phospho-beta-D-ribosyl)anthranilate + diphosphate = 5-phospho-alpha-D-ribose 1-diphosphate + anthranilate
- TrpA, Tryptophan synthase alpha chain (COG0159; EC 4.2.1.20): CKQ53_RS14235 (WP_118895127.1, 270 aa)
  (1S,2R)-1-C-(indol-3-yl)glycerol 3-phosphate + L-serine = D-glyceraldehyde 3-phosphate + L-tryptophan + H2O
- TrpB, Tryptophan synthase beta chain (COG0133; EC 4.2.1.20): CKQ53_RS14230 (WP_176223446.1, 397 aa)
  (1S,2R)-1-C-(indol-3-yl)glycerol 3-phosphate + L-serine = D-glyceraldehyde 3-phosphate + L-tryptophan + H2O
Not found in this genome: AroGA (COG2876), AroG2 (COG3200), AroD (COG0710), AroK2 (COG1685), AroH (COG4401), TrpF (COG0135), TrpC (COG0134), TrpB2 (COG1350)
